Entner-Doudoroff pathway in Pseudoxanthobacter soli DSM 19599

Class: Carbohydrate metabolism. Proteins placed by automatic annotation (unreviewed entries).

Member: phosphogluconate dehydratase (EC 4.2.1.12). Genes: edd (SAMN02745172_00352, A0A1M7Z6N6)
  6-phospho-D-gluconate = 2-dehydro-3-deoxy-6-phospho-D-gluconate + H2O [RHEA:17277]
